Organism: Saccharum spontaneum
Source: MapMan bin assignment (PLAZA 5.0)

Photosystem II (276):
Sspon.01G0035200-1B Sspon.08G0000050-3C Sspon.07G0005540-1A Sspon.06G0009590-3D Sspon.07G0008360-2B Sspon.08G0011150-4D Sspon.06G0012480-2B Sspon.01G0042600-3D Sspon.07G0002040-2B Sspon.01G0008400-1A Sspon.08G0001930-3D Sspon.04G0004240-3D Sspon.08G0001940-3C Sspon.08G0011150-1A Sspon.04G0008900-1A Sspon.07G0002040-4D Sspon.06G0019750-1B Sspon.04G0029450-1P Sspon.06G0021670-2D Sspon.04G0019470-2D Sspon.01G0025450-3C Sspon.03G0025850-2C Sspon.05G0025550-2C Sspon.03G0014380-1P Sspon.08G0001940-2B
Sspon.08G0011150-2B Sspon.07G0008360-1A Sspon.06G0021670-1B Sspon.03G0001240-1P Sspon.01G0000550-3C Sspon.03G0029620-2C Sspon.02G0023520-4D Sspon.02G0036200-2D Sspon.08G0000210-1P Sspon.02G0018310-1A Sspon.03G0033420-1B Sspon.01G0042000-2C Sspon.04G0010260-2C Sspon.08G0001940-2P Sspon.01G0001870-1A Sspon.05G0013040-2C Sspon.08G0024380-2D Sspon.08G0010350-1T Sspon.02G0035910-1B Sspon.02G0006040-2B Sspon.05G0003190-4D Sspon.01G0001300-3C Sspon.01G0025450-1A Sspon.04G0022190-3D Sspon.08G0017860-2D
Sspon.03G0002090-3D Sspon.02G0023510-3D Sspon.04G0008900-3D Sspon.08G0000400-3C Sspon.07G0025960-1B Sspon.01G0008990-1A Sspon.03G0033420-2C Sspon.08G0000050-1A Sspon.03G0004670-1A Sspon.05G0012510-4D Sspon.08G0001940-1A Sspon.08G0003020-1A Sspon.06G0017390-1A Sspon.02G0042610-1B Sspon.04G0008900-2B Sspon.01G0000550-2B Sspon.08G0003020-3C Sspon.05G0012510-3C Sspon.08G0024380-1B Sspon.02G0023520-3C Sspon.08G0000050-2B Sspon.06G0020740-1B Sspon.03G0014380-2B Sspon.01G0035200-2C Sspon.01G0013520-1A
Sspon.05G0001060-2C Sspon.02G0039230-3D Sspon.03G0002090-1P Sspon.05G0003190-3C Sspon.06G0020740-2C Sspon.02G0006040-4D Sspon.03G0025850-3D Sspon.02G0001200-1A Sspon.01G0001870-2B Sspon.07G0019830-4D Sspon.02G0023520-2B Sspon.08G0010350-2B Sspon.01G0001300-1A Sspon.06G0007050-2B Sspon.01G0042600-1B Sspon.04G0020370-1A Sspon.04G0019460-2B Sspon.04G0029450-1B Sspon.01G0001870-3D Sspon.03G0012260-2B Sspon.05G0036730-1D Sspon.07G0005550-1P Sspon.02G0023520-1P Sspon.02G0018310-3C Sspon.03G0027070-1B
Sspon.08G0000210-2C Sspon.05G0025550-1T Sspon.06G0017390-3C Sspon.01G0042000-1B Sspon.05G0001060-1A Sspon.03G0002090-1A Sspon.04G0010260-1A Sspon.02G0012600-2B Sspon.06G0009590-1A Sspon.03G0027070-2C Sspon.04G0020370-2B Sspon.06G0009590-2B Sspon.05G0022510-1P Sspon.07G0019830-1A Sspon.07G0019830-3C Sspon.08G0000210-1A Sspon.08G0017860-1B Sspon.01G0010100-1A Sspon.07G0033260-1P Sspon.04G0024220-2D Sspon.08G0010350-3D Sspon.01G0042600-2C Sspon.01G0022760-2B Sspon.02G0024160-3C Sspon.05G0022510-2D
Sspon.02G0013190-1A Sspon.05G0010090-1A Sspon.01G0008990-2B Sspon.07G0014720-1P Sspon.02G0023770-1A Sspon.08G0000050-1P Sspon.01G0013520-2C Sspon.04G0032490-2D Sspon.05G0001060-3D Sspon.07G0025960-2C Sspon.03G0005160-1A Sspon.02G0035080-1P Sspon.03G0025850-1P Sspon.03G0004670-2B Sspon.04G0010260-1P Sspon.05G0016910-1A Sspon.01G0000550-4D Sspon.07G0014680-1A Sspon.07G0002890-2B Sspon.03G0025860-1B Sspon.07G0005640-2C Sspon.07G0033260-1C Sspon.06G0012480-1A Sspon.05G0013040-3D Sspon.07G0014720-1A
Sspon.03G0012260-1A Sspon.05G0003190-2B Sspon.04G0008500-3D Sspon.04G0019470-1A Sspon.04G0022660-1B Sspon.02G0035050-2D Sspon.05G0025780-2C Sspon.03G0032740-2C Sspon.06G0020740-3D Sspon.05G0016910-3C Sspon.03G0001240-2B Sspon.03G0025850-1B Sspon.05G0022510-1B Sspon.01G0056660-1C Sspon.04G0019800-2B Sspon.07G0002890-1P Sspon.03G0001240-1A Sspon.03G0000170-2C Sspon.01G0022760-4D Sspon.05G0012510-1A Sspon.01G0000550-1T Sspon.08G0011150-3C Sspon.02G0006040-3C Sspon.08G0001940-1P Sspon.02G0035910-2D
Sspon.02G0023510-1A Sspon.04G0004250-1A Sspon.02G0029360-3D Sspon.06G0007050-4D Sspon.03G0025850-2P Sspon.01G0001300-4D Sspon.05G0010090-4D Sspon.02G0042610-2C Sspon.04G0007470-1A Sspon.01G0035200-3D Sspon.03G0012470-1A Sspon.01G0010100-3D Sspon.02G0029360-2C Sspon.05G0003190-1A Sspon.04G0010260-3D Sspon.02G0001200-1P Sspon.03G0012260-3C Sspon.07G0000840-2D Sspon.01G0010100-1P Sspon.07G0008360-1P Sspon.07G0005540-1P Sspon.03G0000170-3D Sspon.07G0014680-2D Sspon.03G0014380-3C Sspon.08G0000210-2P
Sspon.02G0024160-2B Sspon.06G0024380-3D Sspon.02G0024160-1A Sspon.03G0033420-1P Sspon.02G0023770-3D Sspon.03G0032740-1B Sspon.02G0007370-2C Sspon.05G0013040-1A Sspon.07G0005640-1A Sspon.04G0032490-1C Sspon.06G0024380-1B Sspon.06G0007050-1A Sspon.01G0022760-1A Sspon.04G0020370-3D Sspon.02G0013190-4D Sspon.02G0035090-2D Sspon.05G0001060-1P Sspon.02G0039230-2C Sspon.07G0019830-2B Sspon.02G0035090-1B Sspon.03G0005160-2D Sspon.06G0017390-2B Sspon.01G0025450-2B Sspon.04G0004250-2C Sspon.05G0010090-3C
Sspon.07G0000840-1A Sspon.02G0023510-2B Sspon.08G0000400-1P Sspon.05G0016910-4D Sspon.03G0032740-3D Sspon.08G0001940-4D Sspon.06G0024380-2C Sspon.06G0017390-4D Sspon.02G0035050-1B Sspon.02G0035080-2D Sspon.02G0023770-2C Sspon.08G0010350-1P Sspon.02G0042060-1B Sspon.08G0003020-2B Sspon.02G0036200-1B Sspon.08G0000880-3C Sspon.07G0002040-3C Sspon.07G0002040-1A Sspon.03G0012470-2B Sspon.06G0019750-2D Sspon.08G0001940-3P Sspon.01G0022760-3C Sspon.02G0035080-1B Sspon.02G0012600-3D Sspon.02G0035090-1P
Sspon.08G0010350-1A Sspon.05G0010090-2B Sspon.05G0025550-1B Sspon.04G0019800-1A Sspon.03G0002090-2C Sspon.07G0025960-3D Sspon.02G0001200-2D Sspon.02G0029360-1A Sspon.08G0000880-1A Sspon.08G0000880-4D Sspon.07G0005640-3D Sspon.02G0007370-1A Sspon.06G0007050-3C Sspon.02G0023520-3P Sspon.03G0000170-1A Sspon.02G0012600-1A Sspon.08G0000400-1A Sspon.05G0016910-2B Sspon.03G0014380-1A Sspon.08G0000400-2B Sspon.02G0023520-2P Sspon.01G0000550-1A Sspon.04G0024220-1B Sspon.08G0003020-1P Sspon.02G0042610-1P
Sspon.01G0010100-2B

Cytochrome b6/f complex (37):
Sspon.03G0004160-1A, Sspon.03G0004160-3C, Sspon.01G0028690-1A, Sspon.06G0014720-1A, Sspon.01G0028850-1P, Sspon.01G0050070-1B, Sspon.02G0027400-3C, Sspon.01G0028850-3C, Sspon.07G0023600-1B, Sspon.01G0028690-2B, Sspon.07G0023600-2C, Sspon.07G0001760-2B, Sspon.05G0022110-1B, Sspon.01G0049100-1B, Sspon.06G0009890-1A, Sspon.01G0028850-4D, Sspon.03G0004160-4D, Sspon.06G0014720-2B, Sspon.03G0004160-2B, Sspon.05G0022110-2D, Sspon.06G0014720-1P, Sspon.01G0053390-1C, Sspon.03G0026930-1B, Sspon.02G0027400-1A, Sspon.02G0027400-2B,
Sspon.01G0028690-1P, Sspon.01G0028850-2B, Sspon.05G0020000-1A, Sspon.01G0028850-1A, Sspon.06G0001120-1A, Sspon.06G0014720-3D, Sspon.01G0049090-1T, Sspon.05G0022110-1P, Sspon.01G0049090-2P, Sspon.03G0026930-2C, Sspon.07G0001760-1A, Sspon.05G0020000-2C

Cytb6/f to PS-I electron carriers (4):
Sspon.08G0024590-1B, Sspon.08G0024590-2D, Sspon.02G0004920-3D, Sspon.02G0004920-2B

Photosystem I (69):
Sspon.01G0028240-1A, Sspon.01G0029400-1A, Sspon.01G0029400-1T, Sspon.01G0029400-2B, Sspon.01G0029400-3D, Sspon.01G0048320-1B, Sspon.01G0048320-2D, Sspon.02G0004520-1A, Sspon.02G0004520-2B, Sspon.02G0004520-3C, Sspon.02G0004520-4D, Sspon.02G0011890-4D, Sspon.02G0011900-1A, Sspon.02G0011900-2C, Sspon.02G0013950-1A, Sspon.02G0019880-1A, Sspon.02G0019880-2B, Sspon.02G0019880-3C, Sspon.02G0019880-4D, Sspon.02G0024170-1A, Sspon.02G0024170-2B, Sspon.02G0024170-3C, Sspon.02G0024170-4D, Sspon.02G0028770-1A, Sspon.02G0028770-1P,
Sspon.02G0028770-2B, Sspon.02G0028770-3D, Sspon.02G0035900-1B, Sspon.02G0035900-2D, Sspon.03G0021760-1A, Sspon.03G0021760-2B, Sspon.03G0021760-3C, Sspon.03G0021760-4D, Sspon.03G0025470-1A, Sspon.03G0030400-1B, Sspon.03G0030400-1P, Sspon.03G0030400-2C, Sspon.04G0002750-1A, Sspon.04G0002750-2B, Sspon.04G0002750-3D, Sspon.04G0017340-1A, Sspon.04G0035390-1D, Sspon.05G0011800-1A, Sspon.05G0011800-1P, Sspon.05G0011800-2B, Sspon.05G0011800-3C, Sspon.05G0011800-4D, Sspon.05G0014970-1A, Sspon.05G0014970-2B, Sspon.05G0014970-3C,
Sspon.06G0004980-1A, Sspon.06G0004980-2B, Sspon.06G0004980-3C, Sspon.06G0004980-4D, Sspon.06G0005960-1A, Sspon.06G0005960-2C, Sspon.06G0005960-3D, Sspon.07G0002330-1A, Sspon.07G0002330-1P, Sspon.07G0002330-2B, Sspon.07G0019870-1A, Sspon.07G0019870-1P, Sspon.07G0019870-2B, Sspon.07G0019870-3C, Sspon.08G0006010-1A, Sspon.08G0006010-1T, Sspon.08G0006010-2B, Sspon.08G0006010-3C, Sspon.08G0006010-4D

Linear electron flow (37):
Sspon.05G0011960-2C, Sspon.03G0018130-1A, Sspon.06G0013400-4D, Sspon.03G0002240-3D, Sspon.03G0002230-3C, Sspon.06G0013400-2B, Sspon.01G0047440-3D, Sspon.03G0018130-2B, Sspon.06G0013400-3C, Sspon.03G0018130-3C, Sspon.05G0011960-1A, Sspon.04G0026940-1B, Sspon.01G0024600-2C, Sspon.08G0024420-2D, Sspon.01G0031930-1A, Sspon.03G0026180-3D, Sspon.02G0026360-1A, Sspon.08G0024420-1P, Sspon.01G0047440-2C, Sspon.01G0047440-1T, Sspon.01G0031930-1P, Sspon.01G0024600-1A, Sspon.03G0002230-2B, Sspon.08G0024420-1B, Sspon.03G0002230-3P,
Sspon.03G0002230-1A, Sspon.03G0026180-2C, Sspon.03G0018120-2B, Sspon.03G0002230-1P, Sspon.01G0047440-1P, Sspon.01G0031930-2B, Sspon.05G0011960-3D, Sspon.06G0013400-1T, Sspon.01G0031930-3D, Sspon.04G0026940-3D, Sspon.03G0018130-1P, Sspon.06G0013410-1A

Cyclic electron flow (10):
Sspon.01G0033530-1A, Sspon.01G0033530-1P, Sspon.01G0033530-2D, Sspon.02G0020360-1A, Sspon.02G0020360-2B, Sspon.02G0020360-3C, Sspon.02G0020360-4D, Sspon.06G0020980-1B, Sspon.06G0020980-2C, Sspon.06G0020980-3D

Chlororespiration (105):
Sspon.03G0005750-2D, Sspon.03G0039500-1C, Sspon.08G0024130-1P, Sspon.01G0038250-1P, Sspon.01G0006560-3C, Sspon.01G0033710-2B, Sspon.03G0005750-1P, Sspon.06G0007870-3C, Sspon.07G0010360-2B, Sspon.01G0006560-4D, Sspon.03G0026050-2C, Sspon.05G0016170-1A, Sspon.07G0016410-1P, Sspon.04G0009750-3C, Sspon.06G0007870-2B, Sspon.05G0001360-2P, Sspon.05G0010200-2B, Sspon.02G0007440-4D, Sspon.05G0001360-1A, Sspon.04G0021090-2D, Sspon.05G0006980-2C, Sspon.03G0039500-1P, Sspon.05G0010200-1A, Sspon.03G0041250-1C, Sspon.06G0007870-1P,
Sspon.03G0041240-2D, Sspon.02G0026480-1A, Sspon.05G0010200-3C, Sspon.02G0014890-4D, Sspon.01G0007240-2B, Sspon.06G0010510-1A, Sspon.02G0014850-4D, Sspon.02G0026480-2B, Sspon.05G0006250-3C, Sspon.01G0008510-1P, Sspon.02G0014850-1A, Sspon.04G0003270-3C, Sspon.04G0003540-2C, Sspon.01G0000990-1A, Sspon.03G0026050-1B, Sspon.04G0009750-1A, Sspon.05G0024280-3D, Sspon.05G0006980-1A, Sspon.08G0024130-1B, Sspon.05G0001360-1P, Sspon.02G0016930-2B, Sspon.05G0006250-1A, Sspon.02G0016930-1A, Sspon.04G0003270-1A, Sspon.07G0010360-3D,
Sspon.08G0024130-2D, Sspon.03G0027660-1B, Sspon.04G0021090-1A, Sspon.01G0033710-3D, Sspon.05G0022750-2D, Sspon.06G0000700-1A, Sspon.05G0010200-4D, Sspon.01G0003190-3C, Sspon.01G0000990-3C, Sspon.04G0009750-2B, Sspon.04G0034020-1C, Sspon.03G0041240-1C, Sspon.05G0006250-2B, Sspon.02G0027410-1A, Sspon.01G0003190-1A, Sspon.01G0038250-2D, Sspon.01G0003190-1P, Sspon.04G0021080-2B, Sspon.02G0014850-2B, Sspon.02G0050640-1C, Sspon.04G0003540-1A, Sspon.02G0027410-2B, Sspon.03G0005750-1A, Sspon.02G0014890-2B, Sspon.07G0016410-2B,
Sspon.05G0034610-2D, Sspon.03G0026050-3D, Sspon.02G0027410-3C, Sspon.05G0022750-1B, Sspon.02G0019040-1A, Sspon.02G0014890-3C, Sspon.06G0000700-2B, Sspon.02G0007440-2B, Sspon.02G0014850-3C, Sspon.03G0039500-2D, Sspon.05G0001360-2D, Sspon.05G0006980-3D, Sspon.04G0009750-4D, Sspon.01G0000990-2B, Sspon.01G0033710-1P, Sspon.01G0006560-1A, Sspon.02G0034140-1B, Sspon.01G0033710-2P, Sspon.01G0033710-1A, Sspon.02G0034140-2C, Sspon.05G0016170-2B, Sspon.06G0007870-1A, Sspon.04G0021080-1A, Sspon.01G0000990-4D, Sspon.07G0016410-3C,
Sspon.03G0027660-2C, Sspon.01G0006560-2B, Sspon.02G0014890-1A, Sspon.01G0003190-2B, Sspon.02G0019040-2D

ATP synthase complex (20):
Sspon.01G0049520-1B, Sspon.01G0049520-1P, Sspon.01G0049520-1T, Sspon.01G0049520-2D, Sspon.01G0049980-1B, Sspon.01G0052110-1C, Sspon.01G0052110-1P, Sspon.02G0000200-1A, Sspon.02G0006740-1A, Sspon.02G0006740-1P, Sspon.02G0006740-2D, Sspon.02G0006750-1A, Sspon.02G0036480-1B, Sspon.02G0036480-2C, Sspon.03G0009200-1A, Sspon.03G0009200-2C, Sspon.03G0009200-3D, Sspon.04G0003380-1A, Sspon.04G0003380-2C, Sspon.04G0003380-3D

MapMan bin: Photosynthesis > photophosphorylation
Identifier: 1.1
Parent bin: Photosynthesis
Child terms with annotated genes: Photosynthesis > photophosphorylation > photosystem II (276); Photosynthesis > photophosphorylation > cytochrome b6/f complex (37); Photosynthesis > photophosphorylation > Cytb6/f to PS-I electron carriers (4); Photosynthesis > photophosphorylation > photosystem I (69); Photosynthesis > photophosphorylation > linear electron flow (37); Photosynthesis > photophosphorylation > cyclic electron flow (10); Photosynthesis > photophosphorylation > chlororespiration (105); Photosynthesis > photophosphorylation > ATP synthase complex (20)
